# Cell wall organisation > sporopollenin > exine wall formation > exine patterning factor (NEF1)

Organism: Sequoiadendron giganteum
Source: MapMan bin assignment (PLAZA 5.0)

Genes assigned to this bin (2):
- SEGI_02355
- SEGI_17725

Identifier: 21.8.3.2
Parent bin: Cell wall organisation > sporopollenin > exine wall formation
